Predicted complex LDLR-ST8SIA2
Organism: Homo sapiens
Complex Portal accession: CPX-17373

Components:
1. LDLR (Low-density lipoprotein receptor, UniProt P01130)
2. ST8SIA2 (Alpha-2,8-sialyltransferase 8B, UniProt Q92186)

hu.MAP: huMAP3_04974.1
Evidence: machine learning method evidence used in automatic assertion (ECO:0008004)